ACSL6
Organism: Homo sapiens

Predicted complexes listed under this subunit:
- HYAL1, ACSL6 [hu.MAP3]
- B3GALT4, ACSL6 [hu.MAP3]